A KEGG organism pathway
Organism: Streptomyces parvulus (Prokaryotes > Bacteria > Actinomycetota > Streptomyces)
Genes are placed on KEGG's reference pathway by orthology. The organism may not use every step.

Reactions
Digalactosylceramide => Galactosylceramide. Digalactosylceramide + H2O <=> Galactosylceramide + D-Galactose (R04019, EC 3.2.1.22). Catalysed by alpha-galactosidase: Spa2297_30890.
Glucosylceramide => N-Acylsphingosine. Glucosylceramide + H2O <=> D-Glucose + N-Acylsphingosine (R01498, EC 3.2.1.45). Catalysed by glucosylceramidase: Spa2297_00525.
Lactosylceramide => Glucosylceramide. Lactosylceramide + H2O <=> Glucosylceramide + D-Galactose (R03355, EC 3.2.1.23). Catalysed by beta-galactosidase: Spa2297_26870.
Gangliotriaosylceramide-II3 sulfate => Lactosylceramide sulfate. Gangliotriaosylceramide-II3 sulfate + H2O <=> Lactosylceramide sulfate + N-Acetyl-D-galactosamine (R12963, EC 3.2.1.52). Catalysed by hexosaminidase: Spa2297_11805, Spa2297_12710, Spa2297_20540, Spa2297_30930, Spa2297_31470.
GM4 => Galactosylceramide. Galactosylceramide + N-Acetylneuraminate <=> GM4 + H2O (R04018, EC 3.2.1.18). Catalysed by sialidase-1: Spa2297_27290.
Globoside => alpha-D-Galactosyl-(1->4)-beta-D-galactosyl-(1->4)-beta-D-glucosyl-(1<->1)-ceramide. alpha-D-Galactosyl-(1->4)-beta-D-galactosyl-(1->4)-beta-D-glucosyl-(1<->1)-ceramide + N-Acetyl-D-galactosamine <=> Globoside + H2O (R04184, EC 3.2.1.52). Catalysed by hexosaminidase: Spa2297_11805, Spa2297_12710, Spa2297_20540, Spa2297_30930, Spa2297_31470.
alpha-D-Galactosyl-(1->4)-beta-D-galactosyl-(1->4)-beta-D-glucosyl-(1<->1)-ceramide => Lactosylceramide. alpha-D-Galactosyl-(1->4)-beta-D-galactosyl-(1->4)-beta-D-glucosyl-(1<->1)-ceramide + H2O <=> D-Galactose + Lactosylceramide (R03618, EC 3.2.1.22). Catalysed by alpha-galactosidase: Spa2297_30890.
N-Acetyl-D-galactosaminyl-(N-acetylneuraminyl)-D-galactosyl-D-glucosylceramide => GM3. N-Acetyl-D-galactosaminyl-(N-acetylneuraminyl)-D-galactosyl-D-glucosylceramide + H2O <=> GM3 + N-Acetyl-D-galactosamine (R04586, EC 3.2.1.52). Catalysed by hexosaminidase: Spa2297_11805, Spa2297_12710, Spa2297_20540, Spa2297_30930, Spa2297_31470.
GM3 => Lactosylceramide. Lactosylceramide + N-Acetylneuraminate <=> GM3 + H2O (R03491, EC 3.2.1.18). Catalysed by sialidase-1: Spa2297_27290.
GA2 => Lactosylceramide. GA2 + H2O <=> Lactosylceramide + N-Acetyl-D-galactosamine (R03492, EC 3.2.1.52). Catalysed by hexosaminidase: Spa2297_11805, Spa2297_12710, Spa2297_20540, Spa2297_30930, Spa2297_31470.
D-Glucosylsphingosine => Sphingosine. D-Glucosylsphingosine + H2O <=> D-Glucose + Sphingosine (R13178, EC 3.2.1.45). Catalysed by glucosylceramidase: Spa2297_00525.

The pathway described above: Sphingolipid metabolism - Streptomyces parvulus
KEGG pathway spav00600
Class: Metabolism > Lipid metabolism
